Organism: Fragaria vesca. PlantSEED functional roles with their genes and reactions; genes were assigned by protein similarity to curated Arabidopsis enzymes.

UDP-glucose dehydrogenase (EC 1.1.1.22)
  genes: mrna03123.1-v1.0-hybrid, mrna25776.1-v1.0-hybrid
  H2O + 2 NAD + UDP-glucose <=> 2 NADH + 3 H+ + UDPglucuronate
UDP-glucuronate decarboxylase (EC 4.1.1.35)
  genes: mrna14468.1-v1.0-hybrid, mrna10606.1-v1.0-hybrid, mrna06827.1-v1.0-hybrid, mrna18185.1-v1.0-hybrid, mrna26639.1-v1.0-hybrid
  H+ + UDPglucuronate => CO2 + UDP-xylose
UDP-sugar pyrophosphorylase (EC 2.7.7.64)
  genes: mrna10960.1-v1.0-hybrid, mrna19994.1-v1.0-hybrid
  UTP + H+ + beta-L-Arabinose 1-phosphate <=> PPi + UDP-L-ARABINOSE
  PPi + UDPgalacturonate <=> UTP + H+ + D-Galacturonate 1-phosphate
  UTP + H+ + 1-Phospho-alpha-D-glucuronate <=> PPi + UDPglucuronate
UDP-D-apiose synthase (EC 4.1.1.-)
  genes: mrna14468.1-v1.0-hybrid
  H+ + UDPglucuronate <=> CO2 + UDP-apiose
Inositol oxygenase (EC 1.13.99.1)
  genes: mrna11353.1-v1.0-hybrid, mrna22904.1-v1.0-hybrid, mrna32407.1-v1.0-hybrid, mrna10666.1-v1.0-hybrid
  O2 + L-Inositol => H2O + H+ + beta-D-Glucuronic acid
Glucuronokinase (EC 2.7.1.43)
  genes: mrna27951.1-v1.0-hybrid
  ATP + beta-D-Glucuronic acid <=> ADP + H+ + 1-Phospho-alpha-D-glucuronate

PlantSEED subsystem: UDP-D-glucuronate, UDP-D-xylose and UDP-D-apiose biosynthesis.
Class: Carbohydrates
MetaCyc pathways covered: UDP-α-D-xylose biosynthesis; UDP-α-D-glucuronate biosynthesis (from myo-inositol); UDP-D-apiose biosynthesis (from UDP-D-glucuronate)